Organism: Olea europaea
Source: MapMan bin assignment (PLAZA 5.0)

Genes assigned to this bin (3):
- Oeu040901.1
- Oeu064000.1
- Oeu064001.1

MapMan bin: Chromatin organisation > nucleosome remodeling > other chromatin remodeling activities > SSO1653-like group > chromatin remodeling factor (SHPRH)
Identifier: 12.4.8.2.1
Parent bin: Chromatin organisation > nucleosome remodeling > other chromatin remodeling activities > SSO1653-like group
